L-methionine biosynthesis via de novo pathway in Sulfurospirillum deleyianum DSM 6946

Class: Amino-acid biosynthesis. Proteins placed by automatic annotation (unreviewed entries).

Sub-pathway: L-homoserine from L-aspartate
Step 1 of 3: aspartate kinase (EC 2.7.2.4). Genes: Sdel_1377 (D1B2S7)
  L-aspartate + ATP = 4-phospho-L-aspartate + ADP [RHEA:23776]
Step 2 of 3: aspartate-semialdehyde dehydrogenase (EC 1.2.1.11). Genes: asd (Sdel_0319, D1B0N7)
  L-aspartate 4-semialdehyde + phosphate + NADP(+) = 4-phospho-L-aspartate + NADPH + H(+) [RHEA:24284]
Step 3 of 3: homoserine dehydrogenase (EC 1.1.1.3). Genes: Sdel_0169 (D1AZ69)
  L-homoserine + NADP(+) = L-aspartate 4-semialdehyde + NADPH + H(+) [RHEA:15761]

Sub-pathway: L-methionine from L-homocysteine (MetE route)
Step 1 of 1: 5-methyltetrahydropteroyltriglutamate--homocysteine S-methyltransferase (EC 2.1.1.14). Genes: metE (Sdel_0831, D1B192)
  5-methyltetrahydropteroyltri-L-glutamate + L-homocysteine = tetrahydropteroyltri-L-glutamate + L-methionine [RHEA:21196]

Sub-pathway: L-methionine from L-homocysteine (MetH route)
Step 1 of 1: methionine synthase (EC 2.1.1.13). Genes: Sdel_1488 (D1B335)
  (6S)-5-methyl-5,6,7,8-tetrahydrofolate + L-homocysteine = (6S)-5,6,7,8-tetrahydrofolate + L-methionine [RHEA:11172]

Sub-pathway: O-acetyl-L-homoserine from L-homoserine
Step 1 of 1: homoserine O-acetyltransferase (EC 2.3.1.31). Genes: metXA (Sdel_0487, D1AZQ7)
  L-homoserine + acetyl-CoA = O-acetyl-L-homoserine + CoA [RHEA:13701]
